One subsystem of EMBL GEMs Mycobacterium parmense DSM 44553, a genome-scale metabolic model of Mycobacterium parmense DSM 44553: 6 reactions and 12 genes.
The model file names no subsystems; reactions are grouped by the subsystem or pathway that their identifiers have in BiGG, VMH, KEGG or MetaCyc, so a group may be only a fragment of its pathway.

1. Fatty acid  CoA ligase  hexadecanoate, EC 6.2.1.3
   ATP + CoA + Hexadecanoate (n-C16:0) => AMP + Palmitoyl-CoA (n-C16:0CoA) + Diphosphate  (cytosol)
   Genes: WP_007172220.1 or WP_085267199.1 or WP_085267332.1 or WP_085267671.1 or WP_085268079.1 or WP_085268108.1 or WP_085268207.1 or WP_085268230.1 or WP_085269727.1 or WP_085271652.1 or WP_085271841.1

2. Fatty acid  CoA ligase  hexadecenoate
   ATP + CoA + Hexadecenoate (n-C16:1) => AMP + Hexadecenoyl-CoA (n-C16:1CoA) + Diphosphate  (cytosol)
   Genes: WP_085267671.1 or WP_085268207.1 or WP_085268230.1 or WP_085269727.1 or WP_085271652.1 or WP_085271841.1

3. Fatty acid  CoA ligase  octadecanoate, EC 6.2.1.3
   ATP + CoA + Octadecanoate (n-C18:0) => AMP + Diphosphate + Stearoyl-CoA (n-C18:0CoA)  (cytosol)
   Genes: WP_085268207.1 or WP_085269727.1

4. Fatty acid  CoA ligase  octadecenoate
   ATP + CoA + Octadecenoate (n-C18:1) => AMP + Octadecenoyl-CoA (n-C18:1CoA) + Diphosphate  (cytosol)
   Genes: WP_085267671.1 or WP_085268207.1 or WP_085268230.1 or WP_085269727.1 or WP_085270727.1 or WP_085271652.1 or WP_085271841.1

5. Fatty-acid--CoA ligase
   ATP + CoA + Arachidic acid => AMP + Diphosphate + Arachidyl coenzyme A  (cytosol)
   Genes: WP_085268207.1 or WP_085269727.1

6. Fatty-acid--CoA ligase (octanoate), EC 6.2.1.3
   ATP + CoA + Octanoate (n-C8:0) => AMP + Octanoyl-CoA (n-C8:0CoA) + Diphosphate  (cytosol)
   Genes: WP_085267332.1 or WP_085268079.1 or WP_085268207.1 or WP_085269727.1

Genes: WP_007172220.1, WP_085267199.1, WP_085267332.1, WP_085267671.1, WP_085268079.1, WP_085268108.1, WP_085268207.1, WP_085268230.1, WP_085269727.1, WP_085271652.1, WP_085271841.1, WP_085270727.1

Subsystem: Fatty acid activation